Phosphatidylethanolamine biosynthesis in Melittangium boletus DSM 14713

Class: Phospholipid metabolism. Proteins placed by automatic annotation (unreviewed entries).

Sub-pathway: phosphatidylethanolamine from CDP-diacylglycerol
Step 2 of 2: phosphatidylserine decarboxylase (EC 4.1.1.65). Genes: psd (MEBOL_007357, A0A250ISE2)
  a 1,2-diacyl-sn-glycero-3-phospho-L-serine + H(+) = a 1,2-diacyl-sn-glycero-3-phosphoethanolamine + CO2 [RHEA:20828]
